Organism: Fragaria vesca
Source: PlantRegMap
Method: promoter scan with the factor's binding motif, no further support

Genes with the motif in their promoter (88):
gene00376-v1.0-hybrid gene01509-v1.0-hybrid gene01723-v1.0-hybrid gene01933-v1.0-hybrid gene01934-v1.0-hybrid gene02118-v1.0-hybrid gene02218-v1.0-hybrid gene02363-v1.0-hybrid gene02622-v1.0-hybrid gene03494-v1.0-hybrid gene03495-v1.0-hybrid gene03765-v1.0-hybrid gene05004-v1.0-hybrid gene05032-v1.0-hybrid gene06468-v1.0-hybrid gene08358-v1.0-hybrid gene08806-v1.0-hybrid gene09282-v1.0-hybrid gene10081-v1.0-hybrid gene10501-v1.0-hybrid gene10901-v1.0-hybrid gene10907-v1.0-hybrid gene11042-v1.0-hybrid gene11324-v1.0-hybrid gene11614-v1.0-hybrid
gene11702-v1.0-hybrid gene12125-v1.0-hybrid gene13793-v1.0-hybrid gene14429-v1.0-hybrid gene15490-v1.0-hybrid gene15834-v1.0-hybrid gene16215-v1.0-hybrid gene16510-v1.0-hybrid gene17069-v1.0-hybrid gene17487-v1.0-hybrid gene17991-v1.0-hybrid gene19601-v1.0-hybrid gene19721-v1.0-hybrid gene19878-v1.0-hybrid gene19882-v1.0-hybrid gene19962-v1.0-hybrid gene20216-v1.0-hybrid gene20339-v1.0-hybrid gene20404-v1.0-hybrid gene21912-v1.0-hybrid gene22228-v1.0-hybrid gene22229-v1.0-hybrid gene22490-v1.0-hybrid gene22491-v1.0-hybrid gene22528-v1.0-hybrid
gene22566-v1.0-hybrid gene23001-v1.0-hybrid gene23154-v1.0-hybrid gene23367-v1.0-hybrid gene23888-v1.0-hybrid gene24070-v1.0-hybrid gene24206-v1.0-hybrid gene24227-v1.0-hybrid gene24866-v1.0-hybrid gene25475-v1.0-hybrid gene25975-v1.0-hybrid gene26016-v1.0-hybrid gene26125-v1.0-hybrid gene26151-v1.0-hybrid gene26734-v1.0-hybrid gene26941-v1.0-hybrid gene27291-v1.0-hybrid gene27313-v1.0-hybrid gene27521-v1.0-hybrid gene27607-v1.0-hybrid gene27608-v1.0-hybrid gene28176-v1.0-hybrid gene28703-v1.0-hybrid gene28870-v1.0-hybrid gene29613-v1.0-hybrid
gene29696-v1.0-hybrid gene30167-v1.0-hybrid gene31473-v1.0-hybrid gene31794-v1.0-hybrid gene31803-v1.0-hybrid gene31804-v1.0-hybrid gene31914-v1.0-hybrid gene32200-v1.0-hybrid gene32372-v1.0-hybrid gene34010-v1.0-hybrid gene34024-v1.0-hybrid gene34253-v1.0-hybrid gene34757-v1.0-hybrid

Regulon: gene08231-v1.0-hybrid targets
